One subsystem of phaeogem Pylaiella littoralis, a genome-scale metabolic model of Pylaiella littoralis: 3 reactions and 4 genes.

- L-serine + a tetrahydrofolate <-> glycine + a 5,10-methylenetetrahydrofolate + H2O in the cytosol. 5,10-Methylenetetrahydrofolate:glycine hydroxymethyltransferase, encoded by (P_littoralis_Contig352_1_1) or (P_littoralis_Contig62_88_1) or (P_littoralis_Contig688_19_2) or (P_littoralis_Contig352_1_1 and P_littoralis_Contig688_19_2).
- 2-aminoprop-2-enoate -> 2-iminopropanoate in the cytosol. RXN-15124, no gene assigned.
- 2-iminopropanoate + H2O -> pyruvate + ammonium in the cytosol. RXN-15127, encoded by P_littoralis_Contig324_24_11.

Subsystem: glycine betaine degradation III